A KEGG organism pathway
Organism: Arvicanthis niloticus (African grass rat) (Eukaryotes > Animals > Mammals > Rodents)
Genes are placed on KEGG's reference pathway by orthology. The organism may not use every step.

Interactions and regulation (reference wiring, genes placed by orthology)
* Key: -> activation, -| inhibition, => induced expression, =| repressed expression, --- binding, -+- dissociation, ..> indirect effect, -/- lost interaction, ... state change.
* Retinoate/9-cis-Retinoic acid -/- the complex of Rarb + Rxra/Rxrb/Rxrg
* the complex of Rassf1 + Rassf5 -/- Stk4
* 117709131 [CDKN2A] -/- the complex of Cdk4/Cdk6 + Ccnd1
* the complex of Cdk4/Cdk6 + Ccnd1 phosphorylates Rb1
* Kras -> Rassf1; Pik3cb group (Pik3cb, Pik3ca, Pik3cd, Pik3r3, Pik3r2, Pik3r1); Braf/Raf1/Araf
* Rassf1 --- Rassf5
* Rassf1 -/- Ccnd1
* Pik3cb group -> Phosphatidylinositol-3,4,5-trisphosphate
* Phosphatidylinositol-3,4,5-trisphosphate -> Akt1/Akt2/Akt3; Pdpk1
* Pdpk1 -> Akt1/Akt2/Akt3 (phosphorylation)
* Akt1/Akt2/Akt3 -| Bad; Casp9; Foxo3 (phosphorylation)
* Braf/Raf1/Araf -> Map2k1/Map2k2 (phosphorylation)
* Map2k1/Map2k2 -> Mapk3/Mapk1 (phosphorylation)
* Mapk3/Mapk1 => Ccnd1
* E2f1/E2f2/E2f3 -+- Rb1
* Egf -> Egfr; Erbb2
* Erbb2 -> Grb2; Pik3cb/Pik3ca/Pik3cd
* Erbb2 -> Plcg1/Plcg2 (phosphorylation)
* Grb2 -> Sos2/Sos1
* Sos2/Sos1 -> Hras/Kras/Nras
* Hras/Kras/Nras -> Braf/Raf1/Araf
* Plcg1/Plcg2 -> Calcium cation; Diacylglycerol
* Diacylglycerol -> Prkca/Prkcb/Prkcg
* Prkca/Prkcb/Prkcg -> Braf/Raf1/Araf
* Calcium cation -> Prkca/Prkcb/Prkcg
* Pik3cb/Pik3ca/Pik3cd -> Phosphatidylinositol-3,4,5-trisphosphate
* Egfr -> Grb2; Pik3cb/Pik3ca/Pik3cd
* Egfr -> Plcg1/Plcg2 (phosphorylation)
* Tgfa -> Egfr; Erbb2
* Hgf -> Met
* Met -> Grb2; Pik3cb/Pik3ca/Pik3cd
* Tp53 -/- Cdkn1a; Gadd45b/Gadd45g/Gadd45a; Bax; Bak1; Ddb2; Polk
* Eml4/Alk -> Pik3cb/Pik3ca/Pik3cd; Jak3
* Eml4/Alk -> Hras/Kras/Nras (indirect effect)
* Jak3 -> Stat3/117710476 [STAT5A]/117710053 [STAT5B] (phosphorylation)
* Kif5a group (Kif5a, Kif5c, Kif5b, Ret) is linked to Hras/Kras/Nras (relation type not given)

Genes
* Pik3cb (117693421): phosphatidylinositol 4,5-bisphosphate 3-kinase catalytic subunit beta isoform [K00922; EC 2.7.1.153]
* Pik3ca (117706649): phosphatidylinositol 4,5-bisphosphate 3-kinase catalytic subunit alpha isoform [K00922; EC 2.7.1.153]
* Pik3cd (117708986): phosphatidylinositol 4,5-bisphosphate 3-kinase catalytic subunit delta isoform isoform X1 [K00922; EC 2.7.1.153]
* Plcg1 (117703352): 1-phosphatidylinositol 4,5-bisphosphate phosphodiesterase gamma-1 [K01116; EC 3.1.4.11]
* Fhit (117705411): bis(5'-adenosyl)-triphosphatase [K01522; EC 3.6.1.29]
* Cdk4 (117696408): cyclin-dependent kinase 4 isoform X1 [K02089; EC 2.7.11.22]
* Cdk4 (143436284): cyclin-dependent kinase 4 isoform X1 [K02089; EC 2.7.11.22]
* Cdk6 (117720333): cyclin-dependent kinase 6 [K02091; EC 2.7.11.22]
* Bad (117706557): bcl2-associated agonist of cell death isoform X1 [K02158]
* Bax (117722249): apoptosis regulator BAX isoform X1 [K02159]
* Pik3r3 (117708961): phosphatidylinositol 3-kinase regulatory subunit gamma isoform X1 [K02649]
* Pik3r2 (117721973): phosphatidylinositol 3-kinase regulatory subunit beta isoform X1 [K02649]
* Pik3r1 (117723761): phosphatidylinositol 3-kinase regulatory subunit alpha isoform X2 [K02649]
* Prkca (117709948): protein kinase C alpha type isoform X1 [K02677; EC 2.7.11.13]
* Hras (117706664): GTPase HRas isoform X1 [K02833]
* Sos2 (117716781): son of sevenless homolog 2 isoform X1 [K03099]
* Sos1 (117716983): son of sevenless homolog 1 isoform X1 [K03099]
* Polk (117700417): DNA polymerase kappa [K03511; EC 2.7.7.7]
* Polk (143440418): DNA polymerase kappa [K03511; EC 2.7.7.7]
* Egf (117707556): pro-epidermal growth factor isoform X1 [K04357]
* Egfr (117712744): epidermal growth factor receptor [K04361; EC 2.7.10.1]
* Grb2 (117711195): growth factor receptor-bound protein 2 [K04364]
* Braf (117721084): serine/threonine-protein kinase B-raf isoform X10 [K04365; EC 2.7.11.1]
* Raf1 (117715476): RAF proto-oncogene serine/threonine-protein kinase isoform X2 [K04366; EC 2.7.11.1]
* Map2k1 (117699009): dual specificity mitogen-activated protein kinase kinase 1 [K04368; EC 2.7.12.2]
* Map2k1 (143439404): dual specificity mitogen-activated protein kinase kinase 1 [K04368; EC 2.7.12.2]
* Map2k2 (117696143): dual specificity mitogen-activated protein kinase kinase 2 isoform X1 [K04369; EC 2.7.12.2]
* Map2k2 (143435803): dual specificity mitogen-activated protein kinase kinase 2 isoform X1 [K04369; EC 2.7.12.2]
* Mapk3 (117693439): mitogen-activated protein kinase 3 [K04371; EC 2.7.11.24]
* Mapk1 (117717711): mitogen-activated protein kinase 1 [K04371; EC 2.7.11.24]
* Casp9 (117708916): caspase-9 [K04399; EC 3.4.22.62]
* Gadd45b (117696104): growth arrest and DNA damage-inducible protein GADD45 beta [K04402]
* Gadd45g (117713452): growth arrest and DNA damage-inducible protein GADD45 gamma [K04402]
* Gadd45a (117715599): growth arrest and DNA damage-inducible protein GADD45 alpha [K04402]
* Gadd45b (143435812): growth arrest and DNA-damage-inducible protein [K04402]
* Stk4 (117704245): serine/threonine-protein kinase 4 [K04411]
* Tp53 (117710574): cellular tumor antigen p53 [K04451]
* Akt1 (117697536): RAC-alpha serine/threonine-protein kinase isoform X1 [K04456; EC 2.7.11.1]
* Akt2 (117706636): RAC-beta serine/threonine-protein kinase isoform X1 [K04456; EC 2.7.11.1]
* Akt3 (117721481): RAC-gamma serine/threonine-protein kinase isoform X1 [K04456; EC 2.7.11.1]
* Akt1 (143436721): RAC-alpha serine/threonine-protein kinase [K04456; EC 2.7.11.1]
* Ccnd1 (117711496): G1/S-specific cyclin-D1 isoform X1 [K04503]
* Stat3 (117710477): signal transducer and activator of transcription 3 isoform X1 [K04692]
* Erbb2 (117710649): receptor tyrosine-protein kinase erbB-2 [K05083; EC 2.7.10.1]
* Met (117720551): hepatocyte growth factor receptor [K05099; EC 2.7.10.1]
* Alk (117717196): ALK tyrosine kinase receptor [K05119; EC 2.7.10.1]
* Ret (117715252): proto-oncogene tyrosine-protein kinase receptor Ret isoform X1 [K05126; EC 2.7.10.1]
* Hgf (117720586): hepatocyte growth factor isoform X1 [K05460]
* Plcg2 (117723064): 1-phosphatidylinositol 4,5-bisphosphate phosphodiesterase gamma-2 [K05859; EC 3.1.4.11]
* Pdpk1 (117710000): 3-phosphoinositide-dependent protein kinase 1 isoform X2 [K06276; EC 2.7.11.1]
* Rb1 (117705264): retinoblastoma-associated protein [K06618]
* E2f3 (117713327): transcription factor E2F3 [K06620]
* 117709131: cyclin-dependent kinase inhibitor 2A-like [K06621]
* Cdkn1a (117724897): cyclin-dependent kinase inhibitor 1 [K06625]
* Kras (117714902): GTPase KRas isoform X1 [K07827]
* Nras (117706966): GTPase NRas [K07828]
* Rassf5 (117716499): ras association domain-containing protein 5 isoform X1 [K08015]
* Rxra (117703056): retinoic acid receptor RXR-alpha [K08524]
* Rxrb (117724480): retinoic acid receptor RXR-beta isoform X1 [K08525]
* Rxrg (117716555): retinoic acid receptor RXR-gamma isoform X1 [K08526]
* Rarb (117705478): retinoic acid receptor beta [K08528]
* Tgfa (117715660): protransforming growth factor alpha [K08774]
* Araf (117694504): serine/threonine-protein kinase A-Raf isoform X2 [K08845; EC 2.7.11.1]
* E2f2 (117709432): transcription factor E2F2 isoform X1 [K09389]
* Foxo3 (117724341): forkhead box protein O3 [K09408]
* Rassf1 (117693512): ras association domain-containing protein 1 isoform X1 [K09850]
* Ddb2 (117703801): DNA damage-binding protein 2 [K10140]
* Kif5a (117696638): kinesin heavy chain [K10396; EC 5.6.1.3]
* Kif5c (117703102): kinesin heavy chain [K10396; EC 5.6.1.3]
* Kif5b (117714323): kinesin-1 heavy chain [K10396; EC 5.6.1.3]
* Kif5a (143436299): kinesin heavy chain [K10396; EC 5.6.1.3]
* Jak3 (117721499): tyrosine-protein kinase JAK3 isoform X1 [K11218; EC 2.7.10.2]
* 117710476: signal transducer and activator of transcription 5A [K11223]
* 117710053: signal transducer and activator of transcription 5B [K11224]
* Bak1 (117724492): bcl-2 homologous antagonist/killer isoform X1 [K14021]
* Eml4 (117716797): echinoderm microtubule-associated protein-like 4 isoform X1 [K15420]
* E2f1 (117702649): transcription factor E2F1 [K17454]
* Prkcb (117717067): protein kinase C beta type isoform X1 [K19662; EC 2.7.11.13]
* Prkcg (117701003): protein kinase C gamma type isoform X1 [K19663; EC 2.7.11.13]
* Prkcg (143440904): protein kinase C gamma type [K19663; EC 2.7.11.13]

The pathway described above: Non-small cell lung cancer - Arvicanthis niloticus (African grass rat)
KEGG pathway anu05223
Class: Human Diseases > Cancer: specific types
